A KEGG organism pathway
Organism: Lacibacter sediminis (Prokaryotes > Bacteria > Bacteroidota > Lacibacter)
Projected from a reference pathway through KEGG orthologs, so not all of it need apply to this organism.

[Genes]
* mfd (H4075_18755): transcription-repair coupling factor [K03723; EC 5.6.2.4]
* uvrA (H4075_05410): excinuclease ABC subunit UvrA [K03701]
* uvrA (H4075_06005): excinuclease ABC subunit UvrA [K03701]
* uvrB (H4075_20365): excinuclease ABC subunit UvrB [K03702]
* H4075_18000: excinuclease ABC subunit

Name of this pathway: Nucleotide excision repair - Lacibacter sediminis
KEGG pathway lacs03420
Class: Genetic Information Processing > Replication and repair
